Alanine, aspartate and glutamate metabolism - Microchaete diplosiphon
KEGG pathway mdp00250
Organism: Microchaete diplosiphon (Prokaryotes > Bacteria > Cyanobacteriota > Microchaete)
Projected from a reference pathway through KEGG orthologs, so not all of it need apply to this organism.
Only part of this genome's gene assignments is listed here.
Class: Metabolism > Amino acid metabolism

[GABA (gamma-Aminobutyrate) shunt (module M00027, partly present)]
1. L-Glutamate => 4-Aminobutanoate. Reaction R00261.
2. 4-Aminobutanoate <=> Succinate semialdehyde. 4-Aminobutanoate + 2-Oxoglutarate <=> Succinate semialdehyde + L-Glutamate (R01648, EC 2.6.1.19). Catalysed by 4-aminobutyrate aminotransferase: NIES3275_13880.
3. Succinate semialdehyde => Succinate. Succinate semialdehyde + NAD+ + H2O <=> Succinate + NADH + H+ (R00713, EC 1.2.1.16). Catalysed by succinate-semialdehyde dehydrogenase / glutarate-semialdehyde dehydrogenase: NIES3275_47190. Alternatively: Succinate semialdehyde + NADP+ + H2O <=> Succinate + NADPH + H+ (R00714, EC 1.2.1.16, 1.2.1.79). Catalysed by succinate-semialdehyde dehydrogenase / glutarate-semialdehyde dehydrogenase: NIES3275_47190.

[Further reactions]
L-Glutamate <=> Ammonia + 2-Oxoglutarate. L-Glutamate + NAD+ + H2O <=> 2-Oxoglutarate + Ammonia + NADH + H+ (R00243, EC 1.4.1.3). Catalysed by glutamate dehydrogenase (NAD(P)+): NIES3275_65280.
L-Glutamate <=> Ammonia + 2-Oxoglutarate. L-Glutamate + NADP+ + H2O <=> 2-Oxoglutarate + Ammonia + NADPH + H+ (R00248, EC 1.4.1.3). Catalysed by glutamate dehydrogenase (NAD(P)+): NIES3275_65280.
L-Glutamate => L-Glutamine. ATP + L-Glutamate + Ammonia <=> ADP + Orthophosphate + L-Glutamine (R00253, EC 6.3.1.2). Catalysed by glutamine synthetase: NIES3275_16700, NIES3275_74900.
L-Glutamine => Ammonia + L-Glutamate. L-Glutamine + H2O <=> L-Glutamate + Ammonia (R00256, EC 3.5.1.2, 6.3.5.5). Catalysed by glutaminase: NIES3275_08300, NIES3275_13680; carbamoyl-phosphate synthase large subunit: carB (NIES3275_37060); carbamoyl-phosphate synthase small subunit: NIES3275_74300; phosphoribosylformylglycinamidine synthase subunit PurQ / glutaminase: NIES3275_74450.
L-Glutamine => Carbamoyl phosphate. 2 ATP + L-Glutamine + HCO3- + H2O <=> 2 ADP + Orthophosphate + L-Glutamate + Carbamoyl phosphate (R00575, EC 6.3.5.5). Catalysed by carbamoyl-phosphate synthase large subunit: carB; carbamoyl-phosphate synthase small subunit: NIES3275_74300.
L-Glutamine => D-Glucosamine 6-phosphate. L-Glutamine + D-Fructose 6-phosphate <=> L-Glutamate + D-Glucosamine 6-phosphate (R00768, EC 2.6.1.16). Catalysed by glutamine---fructose-6-phosphate transaminase (isomerizing): NIES3275_65260.
L-Glutamine => 5-Phosphoribosylamine. 5-Phosphoribosylamine + Diphosphate + L-Glutamate <=> L-Glutamine + 5-Phospho-alpha-D-ribose 1-diphosphate + H2O (R01072, EC 2.4.2.14). Catalysed by amidophosphoribosyltransferase: NIES3275_35670.
(S)-1-Pyrroline-5-carboxylate <=> L-Glutamate. (S)-1-Pyrroline-5-carboxylate + NAD+ + 2 H2O <=> L-Glutamate + NADH + H+ (R00707, EC 1.2.1.88). Catalysed by RHH-type transcriptional regulator, proline utilization regulon repressor / proline dehydrogenase / delta 1-pyrroline-5-carboxylate dehydrogenase: NIES3275_69780.
(S)-1-Pyrroline-5-carboxylate <=> L-Glutamate. (S)-1-Pyrroline-5-carboxylate + NADP+ + 2 H2O <=> L-Glutamate + NADPH + H+ (R00708, EC 1.2.1.88). Catalysed by RHH-type transcriptional regulator, proline utilization regulon repressor / proline dehydrogenase / delta 1-pyrroline-5-carboxylate dehydrogenase: NIES3275_69780.
Pyruvate => L-Alanine. L-Alanine + NAD+ + H2O <=> Pyruvate + Ammonia + NADH + H+ (R00396, EC 1.4.1.1). Catalysed by alanine dehydrogenase: NIES3275_69130.
L-Alanine => Pyruvate. L-Alanine + Glyoxylate <=> Pyruvate + Glycine (R00369, EC 2.6.1.44). Catalysed by alanine-glyoxylate transaminase / serine-glyoxylate transaminase / serine-pyruvate transaminase: NIES3275_01560.
L-Aspartate <=> Oxaloacetate. L-Aspartate + 2-Oxoglutarate <=> Oxaloacetate + L-Glutamate (R00355, EC 2.6.1.1). Catalysed by aspartate aminotransferase: NIES3275_10760.
L-Aspartate => Oxaloacetate. L-Aspartate + H2O + Oxygen <=> Oxaloacetate + Ammonia + Hydrogen peroxide (R00357, EC 1.4.3.16). Catalysed by L-aspartate oxidase: NIES3275_46000.
L-Asparagine => L-Aspartate. L-Asparagine + H2O <=> L-Aspartate + Ammonia (R00485, EC 3.5.1.1). Catalysed by L-asparaginase: NIES3275_04100; L-asparaginase / beta-aspartyl-peptidase: NIES3275_25020.
N-Acetyl-L-aspartate => L-Aspartate. N-Acetyl-L-aspartate + H2O <=> Acetate + L-Aspartate (R00488, EC 3.5.1.15). Catalysed by aspartoacylase: NIES3275_10850.
L-Aspartate => Fumarate. L-Aspartate <=> Fumarate + Ammonia (R00490, EC 4.3.1.1). Catalysed by aspartate ammonia-lyase: NIES3275_06140.
L-Aspartate <=> L-Asparagine. ATP + L-Aspartate + L-Glutamine + H2O <=> AMP + Diphosphate + L-Asparagine + L-Glutamate (R00578, EC 6.3.5.4). Catalysed by asparagine synthase (glutamine-hydrolysing): NIES3275_40750.
L-Aspartate => N6-(1,2-Dicarboxyethyl)-AMP. GTP + IMP + L-Aspartate <=> GDP + Orthophosphate + N6-(1,2-Dicarboxyethyl)-AMP (R01135, EC 6.3.4.4). Catalysed by adenylosuccinate synthase: NIES3275_74580.
N6-(1,2-Dicarboxyethyl)-AMP => Fumarate. N6-(1,2-Dicarboxyethyl)-AMP <=> Fumarate + AMP (R01083, EC 4.3.2.2). Catalysed by adenylosuccinate lyase: NIES3275_62570.
L-Aspartate => N-Carbamoyl-L-aspartate. Carbamoyl phosphate + L-Aspartate <=> Orthophosphate + N-Carbamoyl-L-aspartate (R01397, EC 2.1.3.2). Catalysed by aspartate carbamoyltransferase catalytic subunit: pyrB (NIES3275_26000).
L-Aspartate => N-(L-Arginino)succinate. ATP + L-Citrulline + L-Aspartate <=> AMP + Diphosphate + N-(L-Arginino)succinate (R01954, EC 6.3.4.5). Catalysed by argininosuccinate synthase: NIES3275_62410.
N-(L-Arginino)succinate => Fumarate. N-(L-Arginino)succinate <=> Fumarate + L-Arginine (R01086, EC 4.3.2.1). Catalysed by argininosuccinate lyase: NIES3275_37440.
